Heme biosynthesis in Renibacterium salmoninarum ATCC 33209

Genome GCF_000018885.1 (Actinomycetota); 11 of 14 orthologous groups present.

- GlnS, Glutamyl-tRNA synthetase (COG0008; EC 6.1.1.17): RSAL33209_RS04565 (WP_012244492.1, 496 aa), RSAL33209_RS14750 (WP_012246702.1, 287 aa)
  tRNA(Glu) + L-glutamate + ATP = L-glutamyl-tRNA(Glu) + AMP + diphosphate
- HemA, Glutamyl-tRNA reductase (COG0373; EC 1.2.1.70): RSAL33209_RS05270 (WP_041685237.1, 437 aa)
  (S)-4-amino-5-oxopentanoate + tRNA(Glu) + NADP(+) = L-glutamyl-tRNA(Glu) + NADPH + H(+)
- HemL, Glutamate-1-semialdehyde aminotransferase (COG0001; EC 5.4.3.8): RSAL33209_RS05315 (WP_012244651.1, 433 aa)
  (S)-4-amino-5-oxopentanoate = 5-aminolevulinate
- HemB, Delta-aminolevulinic acid dehydratase (porphobilinogen synthase) (COG0113; EC 4.2.1.24): RSAL33209_RS05305 (WP_012244649.1, 326 aa)
  2 5-aminolevulinate = porphobilinogen + 2 H2O + H(+)
- HemC, Porphobilinogen deaminase (COG0181; EC 2.5.1.61): RSAL33209_RS05295 (WP_041684492.1, 308 aa)
  4 porphobilinogen + H2O = hydroxymethylbilane + 4 NH4(+)
- HemD, Uroporphyrinogen-III synthase (COG1587; EC 4.2.1.75): RSAL33209_RS05300 (WP_233496578.1, 264 aa)
  hydroxymethylbilane = uroporphyrinogen III + H2O
- HemE, Uroporphyrinogen-III decarboxylase (COG0407; EC 4.1.1.37): RSAL33209_RS05275 (WP_049758842.1, 361 aa)
  uroporphyrinogen III + 4 H(+) = coproporphyrinogen III + 4 CO2
- HemN, Coproporphyrinogen III oxidase, SAM-dependent (COG0635; EC 1.3.98.3): RSAL33209_RS08500 (WP_012245333.1, 409 aa)
  coproporphyrinogen III + 2 S-adenosyl-L-methionine = protoporphyrinogen IX + 2 5'-deoxyadenosine + 2 L-methionine + 2 CO2
- FldA, Protoporphyrinogen IX dehydrogenase (menaquionone) (COG0716; EC 1.3.5.3): RSAL33209_RS06695 (WP_080503782.1, 136 aa)
  protoporphyrinogen IX + 3 a quinone = protoporphyrin IX + 3 a quinol
- HemY, Protoporphyrinogen IX oxidase (COG1232; EC 1.3.3.4): RSAL33209_RS05280 (WP_012244644.1, 478 aa)
  protoporphyrinogen IX + 3 O2 = protoporphyrin IX + 3 H2O2
- HemH, Protoheme ferro-lyase (ferrochelatase) (COG0276; EC 4.99.1.1): RSAL33209_RS05290 (WP_012244646.1, 397 aa)
Not found in this genome: HemF (COG0408), HemJ (COG1981), CysG2 (COG1648)
